MapMan bin: Amino acid metabolism > biosynthesis > glutamate family > glutamate-derived amino acids > arginine > carbamoyl phosphate synthetase heterodimer > small subunit
Species: Calamus simplicifolius
Database: MapMan bin assignment (PLAZA 5.0)
Identifier: 4.1.1.1.2.1.2
Parent bin: Amino acid metabolism > biosynthesis > glutamate family > glutamate-derived amino acids > arginine > carbamoyl phosphate synthetase heterodimer

Genes assigned to this bin (1):
- CALSI_Maker00012818
